Pathway: Starch and sucrose metabolism - Spirosoma taeanense
KEGG pathway stae00500
Organism: Spirosoma taeanense (Prokaryotes > Bacteria > Bacteroidota > Spirosoma)
The steps and any description are KEGG's general ones. This genome's genes are matched to them by orthology.
Only part of this genome's gene assignments is listed here.
Class: Metabolism > Carbohydrate metabolism

[Trehalose biosynthesis, D-glucose-1P => trehalose (module M00565, partly present)]
(1) D-Glucose 1-phosphate => ADP-glucose. Reaction R00948.
(2) ADP-glucose => Amylose. ADP-glucose + Amylose <=> ADP + Amylose (R02421, EC 2.4.1.21). Catalysed by starch synthase: HNV11_04290.
(3) Amylose <=> Starch (R02110, EC 2.4.1.18). Catalysed by 1,4-alpha-glucan branching enzyme: glgB (HNV11_19025).
(4) Starch => Maltodextrin. Starch + n H2O <=> (n+1) Maltodextrin (R11261, EC 3.2.1.68). Catalysed by isoamylase: glgX (HNV11_06455).
(5) Maltodextrin <=> 1-alpha-D-[(1->4)-alpha-D-Glucosyl](n-1)-alpha-D-glucopyranoside. Reaction R01824.
(6) 1-alpha-D-[(1->4)-alpha-D-Glucosyl](n-1)-alpha-D-glucopyranoside => alpha,alpha-Trehalose. 1-alpha-D-[(1->4)-alpha-D-Glucosyl](n-1)-alpha-D-glucopyranoside + H2O <=> alpha,alpha-Trehalose + Maltodextrin (R11256, EC 3.2.1.141). Catalysed by maltooligosyltrehalose trehalohydrolase: treZ (HNV11_14130).

[Glycogen biosynthesis, glucose-1P => glycogen/starch (module M00854, partly present)]
(1) D-Glucose 1-phosphate => UDP-glucose. UTP + D-Glucose 1-phosphate <=> Diphosphate + UDP-glucose (R00289, EC 2.7.7.9). Catalysed by UTP--glucose-1-phosphate uridylyltransferase: galU (HNV11_01640).
(2) UDP-glucose => Amylose. UDP-glucose + Amylose <=> UDP + Amylose (R00292, EC 2.4.1.11). Catalysed by glycogen synthase: HNV11_21840.
(3) From the substrate of step 1: D-Glucose 1-phosphate => ADP-glucose. Reaction R00948.
(4) ADP-glucose => Amylose. Reaction R02421 (HNV11_04290), as in step 2 of module M00565.
(5) Amylose => Starch. Reaction R02110 (glgB), as in step 3 of module M00565.

[Glycogen degradation, glycogen => glucose-6P (module M00855, partly present)]
(1) Starch => D-Glucose 1-phosphate. Starch + Orthophosphate <=> Amylose + D-Glucose 1-phosphate (R02111, EC 2.4.1.1). Catalysed by glycogen phosphorylase: glgP (HNV11_10355).
(2) D-Glucose 1-phosphate <=> D-Glucose 6-phosphate (R08639, EC 5.4.2.2). Catalysed by phosphoglucomutase: HNV11_06210.

[Further reactions]
* D-Glucose => D-Glucose 6-phosphate. ATP + D-Glucose <=> ADP + D-Glucose 6-phosphate (R00299, EC 2.7.1.2). Catalysed by glucokinase: HNV11_03730, HNV11_15670, HNV11_23625.
* alpha,alpha-Trehalose => D-Glucose. alpha,alpha-Trehalose + H2O <=> 2 D-Glucose (R00010, EC 3.2.1.28). Catalysed by alpha,alpha-trehalase: HNV11_14865, treF (HNV11_20450).
* beta-D-Glucose 1-phosphate <=> D-Glucose 6-phosphate (R11310, EC 5.4.2.6). Catalysed by beta-phosphoglucomutase: pgmB (HNV11_08920).
* D-Glucose 6-phosphate <=> D-Fructose 6-phosphate (R00771, EC 5.3.1.9). Catalysed by glucose-6-phosphate isomerase: pgi (HNV11_15585).
* UDP-glucose + D-Glucose 6-phosphate => alpha,alpha'-Trehalose 6-phosphate. UDP-glucose + alpha-D-Glucose 6-phosphate <=> UDP + alpha,alpha'-Trehalose 6-phosphate (R02737, EC 2.4.1.15). Catalysed by trehalose 6-phosphate synthase/phosphatase: HNV11_08965, HNV11_20230.
* alpha,alpha'-Trehalose 6-phosphate => alpha,alpha-Trehalose. alpha,alpha'-Trehalose 6-phosphate + H2O <=> alpha,alpha-Trehalose + Orthophosphate (R02778, EC 3.1.3.12). Catalysed by trehalose 6-phosphate synthase/phosphatase: HNV11_08965, HNV11_20230.
* alpha-Maltose 1-phosphate => Amylose. alpha-Maltose 1-phosphate + Amylose(n) <=> Orthophosphate + Amylose(n+2) (R09994, EC 2.4.99.16). Catalysed by starch synthase (maltosyl-transferring): HNV11_18535.
* Cellobiose => D-Glucose. Cellobiose + H2O <=> 2 D-Glucose (R00306, EC 3.2.1.21). Catalysed by beta-glucosidase: HNV11_10780, HNV11_10945; beta-glucosidase: HNV11_06820.
* Cellulose => Cellodextrin. Cellulose + H2O <=> Cellulose + Cellodextrin (R11307, EC 3.2.1.4). Catalysed by endoglucanase: HNV11_06690, HNV11_11420, HNV11_16785, HNV11_17060.
* Cellodextrin => Cellobiose + D-Glucose. Cellodextrin + (n-2) H2O <=> (n-2) D-Glucose + Cellobiose (R02887, EC 3.2.1.21). Catalysed by beta-glucosidase: HNV11_10780, HNV11_10945; beta-glucosidase: HNV11_06820.
* Cellodextrin <=> Cellobiose (R11308, EC 3.2.1.4). Catalysed by endoglucanase: HNV11_06690, HNV11_11420, HNV11_16785, HNV11_17060.
* ADP-glucose => D-Glucose 1-phosphate. ADP-glucose + H2O <=> AMP + D-Glucose 1-phosphate (R00951, EC 3.6.1.21). Catalysed by ADP-sugar diphosphatase: HNV11_00825, HNV11_00830.
* Starch => D-Glucose. Starch + H2O <=> D-Glucose + Starch (R01790, EC 3.2.1.3). Catalysed by glucan 1,4-alpha-glucosidase: HNV11_11340.
* Starch <=> Dextrin + Maltose (R02112, EC 3.2.1.1). Catalysed by alpha-amylase: HNV11_04700; maltose alpha-D-glucosyltransferase / alpha-amylase: HNV11_09175, HNV11_19015, treS (HNV11_20235).
* Maltose => D-Glucose. Maltose + H2O <=> 2 D-Glucose (R00028, EC 3.2.1.20). Catalysed by alpha-glucosidase: HNV11_12705, HNV11_21530.
* Maltose => D-Glucose + beta-D-Glucose 1-phosphate. Maltose + Orthophosphate <=> D-Glucose + beta-D-Glucose 1-phosphate (R01555, EC 2.4.1.8). Catalysed by maltose phosphorylase: HNV11_13950.
* Maltose <=> alpha,alpha-Trehalose (R01557, EC 5.4.99.16). Catalysed by maltose alpha-D-glucosyltransferase / alpha-amylase: HNV11_09175, HNV11_19015, treS.
* Dextrin => D-Glucose. Dextrin + H2O <=> D-Glucose + Dextrin (R01791, EC 3.2.1.10, 3.2.1.3). Catalysed by oligo-1,6-glucosidase: HNV11_05045; glucan 1,4-alpha-glucosidase: HNV11_11340.
* Maltodextrin => Maltose. Maltodextrin + H2O <=> Maltose (R11262, EC 3.2.1.1). Catalysed by alpha-amylase: HNV11_04700; maltose alpha-D-glucosyltransferase / alpha-amylase: HNV11_09175, HNV11_19015, treS.
* Sucrose => D-Glucose + D-Fructose. Sucrose + H2O <=> D-Fructose + D-Glucose (R00801, EC 3.2.1.10, 3.2.1.20). Catalysed by oligo-1,6-glucosidase: HNV11_05045; alpha-glucosidase: HNV11_12705, HNV11_21530.
* D-Fructose => D-Fructose 6-phosphate. ATP + D-Fructose <=> ADP + D-Fructose 6-phosphate (R00760, EC 2.7.1.4). Catalysed by fructokinase: HNV11_13600, HNV11_14055, HNV11_16950.
* Isomaltose => D-Glucose. Isomaltose + H2O <=> alpha-D-Glucose + D-Glucose (R01718, EC 3.2.1.10). Catalysed by oligo-1,6-glucosidase: HNV11_05045.
* beta-D-Glucoside => D-Glucose. beta-D-Glucoside + H2O <=> D-Glucose + ROH (R03527, EC 3.2.1.21). Catalysed by beta-glucosidase: HNV11_10780, HNV11_10945; beta-glucosidase: HNV11_06820.
